Organism: Mucisphaera calidilacus. Proteins placed by automatic annotation (unreviewed entries).

Sub-pathway: lipid IV(A) from (3R)-3-hydroxytetradecanoyl-[acyl-carrier-protein] and UDP-N-acetyl-alpha-D-glucosamine
Step 2 of 6: UDP-3-O-acyl-N-acetylglucosamine deacetylase (EC 3.5.1.108). Genes: lpxC (Pan265_27550, A0A518C0X7)
  a UDP-3-O-[(3R)-3-hydroxyacyl]-N-acetyl-alpha-D-glucosamine + H2O = a UDP-3-O-[(3R)-3-hydroxyacyl]-alpha-D-glucosamine + acetate [RHEA:67816]
Step 6 of 6: tetraacyldisaccharide 4'-kinase (EC 2.7.1.130). Genes: lpxK (Pan265_00530, A0A518BTC9)
  a lipid A disaccharide + ATP = a lipid IVA + ADP + H(+) [RHEA:67840]

Pathway: lipid IV(A) biosynthesis (glycolipid biosynthesis) in Mucisphaera calidilacus.
